MapMan bin: Protein biosynthesis > aminoacyl-tRNA synthetase activities > asparagine-tRNA ligase
Species: Triticum turgidum
Database: MapMan bin assignment (PLAZA 5.0)
Identifier: 17.2.3
Parent bin: Protein biosynthesis > aminoacyl-tRNA synthetase activities

Genes assigned to this bin (5):
TRITD1Av1G042210, TRITD1Bv1G045520, TRITD2Bv1G105400, TRITD4Av1G256140, TRITD7Av1G006820
